Organism: Treponema maltophilum ATCC 51939. Proteins placed by automatic annotation (unreviewed entries).

Other members. Genes: HMPREF9194_01313 (S3L2G8)

Pathway: tetrahydrofolate biosynthesis (cofactor biosynthesis) in Treponema maltophilum ATCC 51939.
